Protein translocation > chloroplast > inner envelope TIC translocation system > co-chaperone (Tic40)
Lupinus albus, MapMan bin assignment (PLAZA 5.0)

Identifier: 23.1.3.3
Parent bin: Protein translocation > chloroplast > inner envelope TIC translocation system

Genes assigned to this bin (2):
- Lalb_Chr15g0085491
- Lalb_Chr18g0053961
